One subsystem of KBase model GCF_000195915.1, a genome-scale metabolic model of Thermoplasma acidophilum DSM 1728: 35 reactions and 20 genes.
The model file names no subsystems; reactions are grouped by the subsystem or pathway that their identifiers have in BiGG, VMH, KEGG or MetaCyc, so a group may be only a fragment of its pathway.

- 4 H+ + UroporphyrinogenI <=> 4 CO2 + CoproporphyrinogenI in the cytosol. Uroporphyrinogen I carboxy-lyase (EC 4.1.1.37), encoded by TA_RS01600.
- S-Adenosyl-L-methionine + Precorrin 2 <=> S-Adenosyl-homocysteine + H+ + Precorrin 3A in the cytosol. S-Adenosyl-L-methionine:precorrin-4 C20-methyltransferase (EC 2.1.1.130), encoded by TA_RS03395.
- S-Adenosyl-L-methionine + Cobalt-precorrin 4 <=> S-Adenosyl-homocysteine + H+ + Cobalt-precorrin 5 in the cytosol. cobalt-precorrin-4 methyltransferase (EC 2.1.1.133), encoded by TA_RS03400.
- 2 S-Adenosyl-L-methionine + Precorrin 6B <=> CO2 + 2 S-Adenosyl-homocysteine + 2 H+ + Precorrin 8 in the cytosol. S-Adenosyl-L-methionine:1-precorrin-6Y C5,15-methyltransferase (C-12-decarboxylating) (EC 2.1.1.132), encoded by TA_RS03405.
- S-Adenosyl-L-methionine + Precorrin 4 <=> S-Adenosyl-homocysteine + H+ + Precorrin 5 in the cytosol. S-adenosyl-L-methionine:precorrin-4 C11 methyltransferase (EC 2.1.1.133), encoded by TA_RS03400.
- S-Adenosyl-L-methionine + Precorrin 3B <=> S-Adenosyl-homocysteine + 2 H+ + Precorrin 4 in the cytosol. S-Adenosyl-L-methionine:precorrin-3B C17-methyltransferase (EC 2.1.1.131), encoded by TA_RS03380.
- S-Adenosyl-L-methionine + Cobalt-precorrin 3 <=> S-Adenosyl-homocysteine + Cobalt-precorrin 4 in the cytosol. precorrin-3B C17-methyltransferase (EC 2.1.1.131), encoded by TA_RS03380.
- S-Adenosyl-L-methionine + Cobalt-precorrin 6B <=> S-Adenosyl-homocysteine + H+ + Cobalt-precorrin 7 in the cytosol. rxn07588 (EC 2.1.1.-, 2.1.1.132), encoded by TA_RS03405.
- 3 H+ + Precorrin 8 <=> Hydrogenobyrinate in the cytosol. Precorrin 8X 11,12-methylmutase (EC 5.4.1.2, 5.4.99.61), encoded by TA_RS03375.
- H2O + Cobalt-precorrin 5 <=> Acetaldehyde + Cobalt-precorrin 5B in the cytosol. cobalt-precorrin 5A acylhydrolase (EC 3.7.1.12), encoded by TA_RS03405.
- ATP + H+ + Cob(I)yrinate diamide <=> Triphosphate + Adenosyl cobyrinate diamide in the cytosol. ATP:cob(I)yrinic acid-a,c-diamide Cobeta-adenosyltransferase (EC 2.5.1.17), encoded by TA_RS05805.
- ATP + H+ + Cobinamide <=> Triphosphate + Adenosyl cobinamide in the cytosol. ATP:cobinamide Cobeta-adenosyltransferase (EC 2.5.1.17), encoded by TA_RS05805.
- 1-Aminopropan-2-ol + Adenosylcobyric acid <=> H2O + Adenosyl cobinamide in the cytosol. adenosylcobinamide amidohydrolase (EC 3.5.1.90), encoded by TA_RS04615.
- ATP + 1-Aminopropan-2-ol + Adenosylcobyric acid <=> ADP + Phosphate + H+ + Adenosyl cobinamide in the cytosol. adenosylcobyric acid:(R)-1-aminopropan-2-ol ligase (ADP-forming) (EC 6.3.1.10), encoded by TA_RS00395.
- ATP + Adenosyl cobinamide => ADP + H+ + Adenosyl cobinamide phosphate in the cytosol. Adenosyl cobinamide kinase (EC 2.7.1.156), no gene assigned.
- ATP + (R)-1-Aminopropan-2-yl phosphate + Adenosylcobyric acid <=> ADP + Phosphate + H+ + Adenosyl cobinamide phosphate in the cytosol. adenosylcobyric acid:(R)-1-aminopropan-2-yl phosphate ligase (EC 6.3.1.10), encoded by TA_RS00395.
- GTP + Adenosyl cobinamide phosphate => PPi + H+ + Adenosylcobinamide-GDP in the cytosol. Adenosyl cobinamide phosphate guanyltransferase (EC 2.7.7.62), no gene assigned.
- alpha-Ribazole + Adenosylcobinamide-GDP <=> H+ + GMP + Calomide in the cytosol. Adenosylcobalamin 5'-phosphate synthase (EC 2.7.8.26), encoded by TA_RS05585.
- 4 H2O + 4 ATP + 4 L-Glutamine + Adenosyl cobyrinate diamide <=> 4 ADP + 4 Phosphate + 4 L-Glutamate + 4 H+ + Adenosylcobyric acid in the cytosol. adenosylcobyric acid synthase (glutamine-hydrolysing) (EC 6.3.5.10), encoded by TA_RS00390.
- ATP + L-Glutamate + tRNA-Glu => PPi + AMP + H+ + L-Glutamyl-tRNA-Glu in the cytosol. L-Glutamate:tRNA(Glu) ligase (AMP-forming) (EC 6.1.1.17, 6.1.1.24), encoded by TA_RS04865.
- NADPH + H+ + L-Glutamyl-tRNA-Glu <=> NADP + L-Glutamate1-semialdehyde + tRNA-Glu in the cytosol. L-glutamate-semialdehyde: NADP+ oxidoreductase(L-glutamyl-tRNA(Glu)-forming) (EC 1.2.1.70), encoded by TA_RS02780.
- 5-Aminolevulinate <=> L-Glutamate1-semialdehyde in the cytosol. (S)-4-Amino-5-oxopentanoate 4,5-aminomutase (EC 5.4.3.8), encoded by TA_RS02945.
- 2 5-Aminolevulinate => 2 H2O + H+ + Porphobilinogen in the cytosol. 5-aminolevulinate hydro-lyase (adding 5-aminolevulinate and cyclizing; porphobilinogen-forming) (EC 4.2.1.24), encoded by TA_RS04935.
- H2O + 4 Porphobilinogen => 4 NH3 + Hydroxymethylbilane in the cytosol. porphobilinogen:(4-[2-carboxyethyl]-3-[carboxymethyl]pyrrol-2-yl)methyltransferase (hydrolysing) (EC 2.5.1.61, 4.3.1.8), encoded by TA_RS02950.
- Hydroxymethylbilane <=> H2O + UroporphyrinogenIII in the cytosol. Hydroxymethylbilane hydro-lyase(cyclizing) (EC 4.2.1.75), encoded by TA_RS02955.
- 4 H+ + UroporphyrinogenIII <=> 4 CO2 + CoproporphyrinogenIII in the cytosol. Uroporphyrinogen-III carboxy-lyase (EC 4.1.1.37), encoded by TA_RS01600.
- 2 H+ + Cobalt-precorrin 8 <=> Cobyrinate in the cytosol. precorrin-8X methylmutase (EC 5.4.1.2, 5.4.99.60), encoded by TA_RS03375.
- Nicotinate ribonucleotide + Dimethylbenzimidazole <=> H+ + Niacin + alpha-Ribazole 5'-phosphate in the cytosol. Nicotinate-nucleotide:dimethylbenzimidazole phospho-D-ribosyltransferase (EC 2.4.2.21), encoded by TA_RS00405.
- H2O + alpha-Ribazole 5'-phosphate => Phosphate + alpha-Ribazole in the cytosol. alpha-ribazole 5-phosphate phosphatase (EC 3.1.3.73), no gene assigned.
- 2 H2O + 4 fe3 => O2 + 4 H+ + 4 Fe2+ in the cytosol. Fe(II):oxygen oxidoreductase (EC 1.16.3.1), no gene assigned.
- Protoporphyrin + Fe2+ <=> Heme + 2 H+ in the cytosol. protoheme ferro-lyase (protoporphyrin-forming) (EC 4.99.1.1), encoded by TA_RS01605.
- H2O + Heme + Farnesyldiphosphate <=> PPi + H+ + hemeO in the cytosol. protoheme IX farnesyltransferase (EC 2.5.1.-), encoded by TA_RS02275.
- Sirohydrochlorin + Fe2+ => 2 H+ + Siroheme in the cytosol. S-Adenosyl-L-methionine:uroporphyrin-III C-methyltransferase (EC 4.99.1.4), no gene assigned.
- 3 O2 + 2 ProtoporphyrinogenIX => 6 H2O + 2 Protoporphyrin in the cytosol. Protoporphyrinogen-IX:oxygen oxidoreductase (EC 1.3.3.4), no gene assigned.
- NAD + Precorrin 2 => NADH + 2 H+ + Sirohydrochlorin in the cytosol. S-Adenosyl-L-methionine:uroporphyrin-III C-methyltransferase (EC 1.3.1.76), no gene assigned.

Genes: TA_RS01600, TA_RS03400, TA_RS00395, TA_RS03395, TA_RS02950, TA_RS02955, TA_RS05805, TA_RS04865, TA_RS04935, TA_RS02945, TA_RS00390, TA_RS03375, TA_RS02275, TA_RS03405, TA_RS05585, TA_RS03380, TA_RS04615, TA_RS00405, TA_RS02780, TA_RS01605

Subsystem: Porphyrin and chlorophyll metabolism